One subsystem of Path2Models BMID000000141095, a genome-scale metabolic model of Trypanosoma cruzi (strain CL Brener): 22 reactions and 38 genes.
The model assigns no subsystems; reactions are grouped by the KEGG pathway of their KEGG reaction, so a group may be only a fragment of its pathway. Arrows are two-way because the pipeline did not curate directions.

reaction | equation | compartment | EC | gene rule | PMID
selenophosphate:O-phospho-L-seryl-tRNA(Sec) selenium transferase | selenophosphate + H2O + O-Phosphoseryl-tRNA(Sec) <-> 2 phosphate + L-selenocysteinyl-tRNA(Sec) | intracellular | 2.9.1.2 | 506389_60 | -
L-glutamate:tRNA(Glu) ligase (AMP-forming) | ATP + L-glutamate + tRNA(Glu) <-> diphosphate(3-) + AMP + L-glutamyl-tRNA(Glu) | intracellular | 6.1.1.17, 6.1.1.24 | 506831_70 or 511731_60 | -
L-Isoleucine:tRNA(Ile) ligase (AMP-forming) | H(+) + diphosphate(3-) + AMP + L-isoleucyl-tRNA(Ile) <-> L-isoleucine zwitterion + ATP + tRNA(Ile) | intracellular | 6.1.1.5 | 504137_10 or 509797_40 | -
L-Asparagine:tRNA(Asn) ligase (AMP-forming) | H(+) + diphosphate(3-) + AMP + Asn-tRNA(Asn) <-> L-asparagine zwitterion + ATP + tRNA(Asn) | intracellular | 6.1.1.22 | 506559_350 | -
L-Histidine:tRNA(His) ligase (AMP-forming) | H(+) + diphosphate(3-) + AMP + L-histidyl-tRNA(His) <-> L-histidine zwitterion + ATP + tRNA(His) | intracellular | 6.1.1.21 | 507019_40 | -
L-Phenylalanine:tRNA(Ala) ligase (AMP-forming) | H(+) + diphosphate(3-) + AMP + L-phenylalanyl-tRNA(Phe) <-> ATP + tRNA(Phe) + L-phenylalanine | intracellular | 6.1.1.20 | 506127_30 or 508271_10 or 511727_140 | -
L-Arginine:tRNA(Arg) ligase (AMP-forming) | 2 H(+) + diphosphate(3-) + AMP + Arg-tRNA(Arg) <-> ATP + L-argininium(1+) + tRNA(Arg) | intracellular | 6.1.1.19 | 508355_320 | -
L-Glutamine:tRNA(Gln) ligase (AMP-forming) | H(+) + diphosphate(3-) + AMP + Gln-tRNA(Gln) <-> ATP + L-glutamine zwitterion + tRNA(Gln) | intracellular | 6.1.1.18 | 508277_160 | -
L-Cysteine:tRNA(Cys) ligase (AMP-forming) | H(+) + ATP + L-cysteine zwitterion + tRNA(Cys) <-> diphosphate(3-) + AMP + L-cysteinyl-tRNA(Cys) | intracellular | 6.1.1.16 | 507297_20 or 507537_30 | -
glycine:tRNA(Gly) ligase (AMP-forming) | H(+) + diphosphate(3-) + AMP + glycyl-tRNA(Gly) <-> glycine + ATP + tRNA(Gly) | intracellular | 6.1.1.14 | 504017_79 or 511229_110 | -
L-Aspartate:tRNA(Asp) ligase (AMP-forming) | ATP + L-aspartate(1-) + tRNA(Asp) <-> diphosphate(3-) + AMP + L-aspartyl-tRNA(Asn) | intracellular | 6.1.1.12, 6.1.1.23 | 509967_30 or 510777_20 | -
L-Serine:tRNA(Ser) ligase (AMP-forming) | H(+) + diphosphate(3-) + AMP + L-seryl-tRNA(Ser) <-> ATP + L-serine + tRNA(Ser) | intracellular | 6.1.1.11 | 506777_80 | -
L-serine:tRNASec ligase (AMP-forming) | H(+) + ATP + L-serine + tRNA(Sec) <-> diphosphate(3-) + AMP + L-seryl-tRNA(Sec) | intracellular | 6.1.1.11 | 506777_80 | -
L-Methionine:tRNAMet ligase (AMP-forming) | H(+) + diphosphate(3-) + AMP + Met-tRNA(Met) <-> ATP + L-methionine zwitterion + tRNA(Met) | intracellular | 6.1.1.10 | 509247_50 | -
L-Valine:tRNAVal ligase (AMP-forming) | H(+) + diphosphate(3-) + AMP + L-valyl-tRNA(Val) <-> L-valine zwitterion + ATP + tRNA(Val) | intracellular | 6.1.1.9 | 504257_70 or 509167_100 | -
L-Alanine:tRNA(Ala) ligase (AMP-forming) | H(+) + diphosphate(3-) + AMP + Ala-tRNA(Ala) <-> ATP + L-alanine zwitterion + tRNA(Ala) | intracellular | 6.1.1.7 | 506863_10 or 511825_220 | -
L-Lysine:tRNALys ligase (AMP-forming) | H(+) + ATP + L-lysinium(1+) + MNXM95609 <-> diphosphate(3-) + AMP + L-lysyl-tRNA(Lys) | intracellular | 6.1.1.6 | 503815_20 or 505807_120 or 508971_30 | -
L-Leucine:tRNA(Leu) ligase (AMP-forming) | H(+) + diphosphate(3-) + AMP + Leu-tRNA(Leu) <-> L-leucine zwitterion + ATP + tRNA(Leu) | intracellular | 6.1.1.4 | 511049_40 | -
L-Threonine:tRNA(Thr) ligase (AMP-forming) | H(+) + diphosphate(3-) + AMP + L-threonyl-tRNA(Thr) <-> L-threonine zwitterion + ATP + tRNA(Thr) | intracellular | 6.1.1.3 | 508299_80 or 511181_80 | -
L-Tryptophan -tRNA(Trp) ligase (AMP-forming) | H(+) + diphosphate(3-) + AMP + L-tryptophyl-tRNA(Trp) <-> ATP + tRNA(Trp) + L-tryptophan zwitterion | intracellular | 6.1.1.2 | 506375_10 or 506375_60 or 507589_14 or 510647_30 or 510671_20 | -
L-Tyrosine:tRNA(Tyr) ligase (AMP-forming) | H(+) + diphosphate(3-) + AMP + L-tyrosyl-tRNA(Tyr) <-> ATP + L-tyrosine zwitterion + tRNA(Tyr) | intracellular | 6.1.1.1 | 509937_180 | -
L-proline:tRNA(Pro) ligase (AMP-forming) | H(+) + diphosphate(3-) + AMP + L-prolyl-tRNA(Pro) <-> L-proline + ATP + tRNA(Pro) | intracellular | 6.1.1.15 | 503939_80 or 509805_130 | -

Genes: 506389_60, 506831_70, 511731_60, 504137_10, 509797_40, 506559_350, 507019_40, 506127_30, 508271_10, 511727_140, 508355_320, 508277_160, 507297_20, 507537_30, 504017_79, 511229_110, 509967_30, 510777_20, 506777_80, 509247_50, 504257_70, 509167_100, 506863_10, 511825_220, 503815_20, 505807_120, 508971_30, 511049_40, 508299_80, 511181_80, 506375_10, 506375_60, 507589_14, 510647_30, 510671_20, 509937_180, 503939_80, 509805_130

Subsystem: Aminoacyl-tRNA biosynthesis